Protein glycosylation in Paenibacillus riograndensis

Class: Protein modification. Proteins placed by automatic annotation (unreviewed entries).

Other members. Genes: AMQ84_14485 (A0A132TZS9)
